Organism: Streptomyces venezuelae ATCC 10712. Proteins placed by automatic annotation (unreviewed entries).

Member: 3-hydroxyisobutyrate dehydrogenase (EC 1.1.1.31). Genes: SVEN_5575 (F2R852)
  3-hydroxy-2-methylpropanoate + NAD(+) = 2-methyl-3-oxopropanoate + NADH + H(+) [RHEA:17681]
Member: valine dehydrogenase (NAD(+)) (EC 1.4.1.23). Genes: SVEN_3844 (F2REK7)
  L-valine + NAD(+) + H2O = 3-methyl-2-oxobutanoate + NH4(+) + NADH + H(+) [RHEA:30763]

Pathway: L-valine degradation (amino-acid degradation) in Streptomyces venezuelae ATCC 10712.
